Glycolate biosynthesis in Aureimonas pseudogalii

Class: Organic acid metabolism. Proteins placed by automatic annotation (unreviewed entries).

Sub-pathway: glycolate from 2-phosphoglycolate
Step 1 of 1: phosphoglycolate phosphatase (EC 3.1.3.18). Genes: GGR04_000036 (A0A7W6H239), GGR04_002993 (A0A7W6MKP1)
  2-phosphoglycolate + H2O = glycolate + phosphate [RHEA:14369]
